Glycolysis / Gluconeogenesis - Ferrovum myxofaciens
KEGG pathway fmy00010
Organism: Ferrovum myxofaciens (Prokaryotes > Bacteria > Betaproteobacteria > Ferrovum)
The steps and any description are KEGG's general ones. This genome's genes are matched to them by orthology.
Class: Metabolism > Carbohydrate metabolism

Glycolysis is the process of converting glucose into pyruvate and generating small amounts of ATP (energy) and NADH (reducing power). It is a central pathway that produces important precursor metabolites: six-carbon compounds of glucose-6P and fructose-6P and three-carbon compounds of glycerone-P, glyceraldehyde-3P, glycerate-3P, phosphoenolpyruvate, and pyruvate. Acetyl-CoA, another important precursor metabolite, is produced by oxidative decarboxylation of pyruvate. When the enzyme genes of this pathway are examined in completely sequenced genomes, the reaction steps of three-carbon compounds from glycerone-P to pyruvate form a conserved core module, which is found in almost all organisms and which sometimes contains operon structures in bacterial genomes. Gluconeogenesis is a synthesis pathway of glucose from noncarbohydrate precursors. It is essentially a reversal of glycolysis with minor variations of alternative paths.

Glycolysis (Embden-Meyerhof pathway), glucose => pyruvate (module M00001, complete in this genome):
1. alpha-D-Glucose => alpha-D-Glucose 6-phosphate. ATP + alpha-D-Glucose <=> ADP + alpha-D-Glucose 6-phosphate (R01786, EC 2.7.1.2). Catalysed by glucokinase: glk (HO273_06350).
2. alpha-D-Glucose 6-phosphate <=> D-Fructose 6-phosphate (R13199, EC 5.3.1.9). Catalysed by glucose-6-phosphate isomerase: pgi (HO273_02345).
3. D-Fructose 6-phosphate => D-Fructose 1,6-bisphosphate. ATP + D-Fructose 6-phosphate <=> ADP + D-Fructose 1,6-bisphosphate (R00756, EC 2.7.1.11). Catalysed by ATP-dependent phosphofructokinase / diphosphate-dependent phosphofructokinase: HO273_01105.
4. D-Fructose 1,6-bisphosphate <=> Glycerone phosphate + D-Glyceraldehyde 3-phosphate (R01068, EC 4.1.2.13). Catalysed by fructose-bisphosphate aldolase, class I: HO273_03140; fructose-bisphosphate aldolase, class II: HO273_06380.
5. Glycerone phosphate <=> D-Glyceraldehyde 3-phosphate. D-Glyceraldehyde 3-phosphate <=> Glycerone phosphate (R01015, EC 5.3.1.1). Catalysed by triosephosphate isomerase (TIM): HO273_09435.
6. D-Glyceraldehyde 3-phosphate <=> 3-Phospho-D-glyceroyl phosphate. D-Glyceraldehyde 3-phosphate + Orthophosphate + NAD+ <=> 3-Phospho-D-glyceroyl phosphate + NADH + H+ (R01061, EC 1.2.1.12). Catalysed by glyceraldehyde 3-phosphate dehydrogenase (phosphorylating): gap (HO273_07510).
7. 3-Phospho-D-glyceroyl phosphate <=> 3-Phospho-D-glycerate. ATP + 3-Phospho-D-glycerate <=> ADP + 3-Phospho-D-glyceroyl phosphate (R01512, EC 2.7.2.3). Catalysed by phosphoglycerate kinase: HO273_07515.
8. 3-Phospho-D-glycerate <=> 2-Phospho-D-glycerate. 2-Phospho-D-glycerate <=> 3-Phospho-D-glycerate (R01518, EC 5.4.2.11). Catalysed by 2,3-bisphosphoglycerate-dependent phosphoglycerate mutase: gpmA (HO273_12375).
9. 2-Phospho-D-glycerate <=> Phosphoenolpyruvate. 2-Phospho-D-glycerate <=> Phosphoenolpyruvate + H2O (R00658, EC 4.2.1.11). Catalysed by enolase 1/2/3: eno (HO273_06325).
10. Phosphoenolpyruvate => Pyruvate. ATP + Pyruvate <=> ADP + Phosphoenolpyruvate (R00200, EC 2.7.1.40). Catalysed by pyruvate kinase: pyk (HO273_07520).

Pyruvate oxidation, pyruvate => acetyl-CoA (module M00307, complete in this genome):
1. Pyruvate + Thiamin diphosphate => 2-(alpha-Hydroxyethyl)thiamine diphosphate. Pyruvate + Thiamin diphosphate <=> 2-(alpha-Hydroxyethyl)thiamine diphosphate + CO2 (R00014, EC 1.2.4.1). Catalysed by pyruvate dehydrogenase E1 component: aceE (HO273_04250).
2. 2-(alpha-Hydroxyethyl)thiamine diphosphate + Enzyme N6-(lipoyl)lysine <=> [Dihydrolipoyllysine-residue acetyltransferase] S-acetyldihydrolipoyllysine + Thiamin diphosphate (R03270, EC 1.2.4.1). Catalysed by pyruvate dehydrogenase E1 component: aceE.
3. [Dihydrolipoyllysine-residue acetyltransferase] S-acetyldihydrolipoyllysine <=> Acetyl-CoA + Enzyme N6-(dihydrolipoyl)lysine. Acetyl-CoA + Enzyme N6-(dihydrolipoyl)lysine <=> CoA + [Dihydrolipoyllysine-residue acetyltransferase] S-acetyldihydrolipoyllysine (R02569, EC 2.3.1.12). Catalysed by pyruvate dehydrogenase E2 component (dihydrolipoyllysine-residue acetyltransferase): HO273_11405.
Alternative to steps 1-3: Pyruvate => Acetyl-CoA. Pyruvate + CoA + NAD+ <=> Acetyl-CoA + CO2 + NADH + H+ (R00209, EC 1.2.1.104). Catalysed by pyruvate dehydrogenase E1 component: aceE; dihydrolipoyl dehydrogenase: lpdA (HO273_02525), lpdA (HO273_11410), HO273_12020; pyruvate dehydrogenase E2 component (dihydrolipoyllysine-residue acetyltransferase): HO273_11405. Alternatively: 2 Reduced ferredoxin + Acetyl-CoA + CO2 + 2 H+ <=> 2 Oxidized ferredoxin + Pyruvate + CoA (R01196, EC 1.2.7.1). Catalysed by pyruvate ferredoxin oxidoreductase alpha subunit: HO273_03075; pyruvate ferredoxin oxidoreductase beta subunit: HO273_03070; pyruvate ferredoxin oxidoreductase gamma subunit: HO273_03080.
4. Enzyme N6-(dihydrolipoyl)lysine <=> Enzyme N6-(lipoyl)lysine. Enzyme N6-(dihydrolipoyl)lysine + NAD+ <=> Enzyme N6-(lipoyl)lysine + NADH + H+ (R07618, EC 1.8.1.4). Catalysed by dihydrolipoyl dehydrogenase: lpdA, HO273_12020.

Further reactions:
D-Fructose 1,6-bisphosphate => D-Fructose 6-phosphate. D-Fructose 1,6-bisphosphate + H2O <=> D-Fructose 6-phosphate + Orthophosphate (R00762, EC 3.1.3.11). Catalysed by fructose-1,6-bisphosphatase I / sedoheptulose-1,7-bisphosphatase: HO273_06395.
beta-D-Glucose => beta-D-Glucose 6-phosphate. ATP + beta-D-Glucose <=> ADP + beta-D-Glucose 6-phosphate (R01600, EC 2.7.1.2). Catalysed by glucokinase: glk.
alpha-D-Glucose 6-phosphate <=> beta-D-Glucose 6-phosphate (R02739, EC 5.1.3.15, 5.3.1.9). Catalysed by glucose-6-phosphate 1-epimerase: HO273_13085; glucose-6-phosphate isomerase: pgi.
alpha-D-Glucose 6-phosphate <=> beta-D-Fructose 6-phosphate (R02740, EC 5.3.1.9). Catalysed by glucose-6-phosphate isomerase: pgi.
D-Fructose 6-phosphate <=> D-Fructose 1,6-bisphosphate. Diphosphate + D-Fructose 6-phosphate <=> Orthophosphate + D-Fructose 1,6-bisphosphate (R00764, EC 2.7.1.90). Catalysed by ATP-dependent phosphofructokinase / diphosphate-dependent phosphofructokinase: HO273_01105.
Pyruvate <=> Phosphoenolpyruvate. ATP + Pyruvate + H2O <=> AMP + Phosphoenolpyruvate + Orthophosphate (R00199, EC 2.7.9.2). Catalysed by pyruvate, water dikinase: HO273_00170.
Acetate => Acetyl-CoA. ATP + Acetate + CoA <=> AMP + Diphosphate + Acetyl-CoA (R00235, EC 6.2.1.1). Catalysed by acetyl-CoA synthetase: acs (HO273_10315).
Acetaldehyde <=> Acetate. Acetaldehyde + NADP+ + H2O <=> Acetate + NADPH + H+ (R00711, EC 1.2.1.-). Catalysed by aldehyde dehydrogenase: HO273_03120.
D-Glucose 1-phosphate <=> alpha-D-Glucose 6-phosphate (R00959, EC 5.4.2.2). Catalysed by phosphoglucomutase: HO273_08645; phosphomannomutase / phosphoglucomutase: HO273_04680.

Compounds on the reference map, across all species:
Pyruvate; Acetyl-CoA; D-Glucose; Acetate; Oxaloacetate; Thiamin diphosphate; Phosphoenolpyruvate; Acetaldehyde; D-Fructose 6-phosphate; D-Glucose 1-phosphate; Glycerone phosphate; D-Glyceraldehyde 3-phosphate; (S)-Lactate; 3-Phospho-D-glycerate; beta-D-Glucose; 3-Phospho-D-glyceroyl phosphate; alpha-D-Glucose; D-Fructose 1,6-bisphosphate; Ethanol; 2-Phospho-D-glycerate; alpha-D-Glucose 6-phosphate; 2,3-Bisphospho-D-glycerate; beta-D-Glucose 6-phosphate; Salicin; 2-(alpha-Hydroxyethyl)thiamine diphosphate; Arbutin; Arbutin 6-phosphate; Salicin 6-phosphate; Enzyme N6-(lipoyl)lysine; Enzyme N6-(dihydrolipoyl)lysine; [Dihydrolipoyllysine-residue acetyltransferase] S-acetyldihydrolipoyllysine

Modules complete in this genome:
Glycolysis, core module involving three-carbon compounds (M00002)
Glycolysis (Embden-Meyerhof pathway), glucose => pyruvate (M00001)
Pyruvate oxidation, pyruvate => acetyl-CoA (M00307)

Related pathways:
Citrate cycle (TCA cycle); Pentose phosphate pathway; Starch and sucrose metabolism; Pyruvate metabolism; Propanoate metabolism; Carbon fixation by Calvin cycle
